Polypeptide chain elongation in Arthrobacter globiformis NBRC 12137

Class: Protein biosynthesis. Proteins placed by automatic annotation (unreviewed entries).

Other members. Genes: efp (ARGLB_039_00600, H0QKX3)
